MapMan bin: Solute transport > primary active transport > P-type ATPase superfamily
Species: Physcomitrium patens
Database: MapMan bin assignment (MapMan store resource 542)
Identifier: 24.1.2
Parent bin: Solute transport > primary active transport
Child terms with annotated genes: Solute transport > primary active transport > P-type ATPase superfamily > P1 family (21); Solute transport > primary active transport > P-type ATPase superfamily > P2 family (11); Solute transport > primary active transport > P-type ATPase superfamily > P3 family (8); Solute transport > primary active transport > P-type ATPase superfamily > P4 family (16); Solute transport > primary active transport > P-type ATPase superfamily > P5 family (4)

Solute transport > primary active transport > P-type ATPase superfamily > P1 family (21):
pp3s34_20v3.1, pp3c1_2980v3.1, pp3c15_4170v3.1, pp3c1_2880v3.1, pp3c6_24750v3.1, pp3c2_8660v3.1, pp3c4_3060v3.1, pp3c1_2960v3.1, pp3c16_16360v3.1, pp3s37_140v3.1, pp3c22_10860v3.1, pp3c1_2740v3.1, pp3c1_2700v3.1, pp3c3_31850v3.1, pp3c1_2710v3.1, pp3c1_2920v3.1, pp3c8_13750v3.1, pp3c18_10710v3.1, pp3c20_13520v3.1, pp3c1_2770v3.1, pp3s37_40v3.1

Solute transport > primary active transport > P-type ATPase superfamily > P2 family (11):
pp3c9_16670v3.1, pp3c8_9970v3.1, pp3c19_22060v3.1, pp3c13_24540v3.1, pp3c14_19110v3.1, pp3c22_18760v3.1, pp3c11_7920v3.1, pp3c11_18120v3.1, pp3c1_9850v3.1, pp3c24_30v3.1, pp3c15_16420v3.1

Solute transport > primary active transport > P-type ATPase superfamily > P3 family (8):
- pp3c13_4380v3.1
- pp3c7_2650v3.1
- pp3c26_8740v3.1
- pp3c12_3320v3.1
- pp3c3_7180v3.1
- pp3c3_7160v3.1
- pp3c9_14700v3.1
- pp3c23_10370v3.1

Solute transport > primary active transport > P-type ATPase superfamily > P4 family (16):
pp3c11_23720v3.1, pp3c11_520v3.1, pp3c15_15520v3.1, pp3c15_18239v3.1, pp3c19_8640v3.1, pp3c1_36000v3.1, pp3c1_6750v3.1, pp3c23_15270v3.1, pp3c23_680v3.1, pp3c2_9840v3.1, pp3c6_12690v3.1, pp3c7_112v3.1, pp3c7_11320v3.1, pp3c7_2800v3.1, pp3c7_3210v3.1, pp3c8_12410v3.1

Solute transport > primary active transport > P-type ATPase superfamily > P5 family (4):
- pp3c14_26389v3.1
- pp3c7_12140v3.1
- pp3c14_26380v3.1
- pp3c2_5380v3.1
